Organism: Polytolypa hystricis UAMH7299. Proteins placed by automatic annotation (unreviewed entries).

Sub-pathway: dUMP from dCTP (dUTP route)
Step 2 of 2: dUTP diphosphatase (EC 3.6.1.23). Genes: AJ80_02670 (A0A2B7YGP5)
  dUTP + H2O = dUMP + diphosphate + H(+) [RHEA:10248]

Pathway: dUMP biosynthesis (pyrimidine metabolism) in Polytolypa hystricis UAMH7299.
